Molybdopterin biosynthesis in Fusarium duplospermum

Class: Cofactor biosynthesis. Proteins placed by automatic annotation (unreviewed entries).

Member: molybdopterin synthase (EC 2.8.1.12). Genes: cnxH (CEP54_000471, A0A428R6Y8)
  2 [molybdopterin-synthase sulfur-carrier protein]-C-terminal-Gly-aminoethanethioate + cyclic pyranopterin phosphate + H2O = molybdopterin + 2 [molybdopterin-synthase sulfur-carrier protein]-C-terminal Gly-Gly + 2 H(+) [RHEA:26333]
Member: molybdopterin molybdotransferase (EC 2.10.1.1); molybdopterin adenylyltransferase (EC 2.7.7.75). Genes: CEP54_000357 (A0A428R750)
  adenylyl-molybdopterin + molybdate = Mo-molybdopterin + AMP + H(+) [RHEA:35047]
  molybdopterin + ATP + H(+) = adenylyl-molybdopterin + diphosphate [RHEA:31331]
Member: molybdopterin-synthase adenylyltransferase (EC 2.7.7.80); molybdopterin synthase sulfurtransferase (EC 2.8.1.11). Genes: uba4 (CEP54_001144, A0A428R2Y6)
  [molybdopterin-synthase sulfur-carrier protein]-C-terminal Gly-Gly + ATP + H(+) = [molybdopterin-synthase sulfur-carrier protein]-C-terminal Gly-Gly-AMP + diphosphate [RHEA:43616]
  [molybdopterin-synthase sulfur-carrier protein]-C-terminal Gly-Gly-AMP + S-sulfanyl-L-cysteinyl-[cysteine desulfurase] + AH2 = [molybdopterin-synthase sulfur-carrier protein]-C-terminal-Gly-aminoethanethioate + L-cysteinyl-[cysteine desulfurase] + A + AMP + 2 H(+) [RHEA:48612]
Member: cyclic pyranopterin monophosphate synthase (EC 4.6.1.17); GTP 3',8-cyclase (EC 4.1.99.22). Genes: CEP54_004198 (A0A428QJG9)
  (8S)-3',8-cyclo-7,8-dihydroguanosine 5'-triphosphate = cyclic pyranopterin phosphate + diphosphate [RHEA:49580]
  GTP + AH2 + S-adenosyl-L-methionine = (8S)-3',8-cyclo-7,8-dihydroguanosine 5'-triphosphate + 5'-deoxyadenosine + L-methionine + A + H(+) [RHEA:49576]
Other members. Genes: cnxG (CEP54_014659, A0A428NUQ6)
